# Cell cycle organisation > mitosis and meiosis > meiotic recombination > meiotic double strand break processing > MRE11-RAD50-NBS1 (MRN) complex

Organism: Beta vulgaris
Source: MapMan bin assignment (PLAZA 5.0)

Cell cycle organisation > mitosis and meiosis > meiotic recombination > meiotic double strand break processing > MRE11-RAD50-NBS1 (MRN) complex > component MRE11 (1):
EL10Ac4g08052

Cell cycle organisation > mitosis and meiosis > meiotic recombination > meiotic double strand break processing > MRE11-RAD50-NBS1 (MRN) complex > component RAD50 (1):
EL10Ac3g07454

Cell cycle organisation > mitosis and meiosis > meiotic recombination > meiotic double strand break processing > MRE11-RAD50-NBS1 (MRN) complex > component NBS1 (1):
EL10Ac6g14054

Identifier: 13.3.5.3.1
Parent bin: Cell cycle organisation > mitosis and meiosis > meiotic recombination > meiotic double strand break processing
Child terms with annotated genes: Cell cycle organisation > mitosis and meiosis > meiotic recombination > meiotic double strand break processing > MRE11-RAD50-NBS1 (MRN) complex > component MRE11 (1); Cell cycle organisation > mitosis and meiosis > meiotic recombination > meiotic double strand break processing > MRE11-RAD50-NBS1 (MRN) complex > component RAD50 (1); Cell cycle organisation > mitosis and meiosis > meiotic recombination > meiotic double strand break processing > MRE11-RAD50-NBS1 (MRN) complex > component NBS1 (1)
